Protein modification > lipidation > N-terminal myristoylation
Tarenaya hassleriana, MapMan bin assignment (PLAZA 5.0)

Identifier: 18.3.1
Parent bin: Protein modification > lipidation
Child terms with annotated genes: Protein modification > lipidation > N-terminal myristoylation > N-myristoyltransferase (2)

Protein modification > lipidation > N-terminal myristoylation > N-myristoyltransferase (2):
THA.LOC104803966, THA.LOC104814632
